Carbohydrate-active enzymes of one genome, by CAZy family (locus or protein name [GenBank protein]).
Glycoside Hydrolases (GH) in 38 proteins; GlycosylTransferases (GT) in 28 proteins; Carbohydrate Esterases (CE) in 2 proteins; Carbohydrate-Binding Modules (CBM) in 10 proteins

GH2 (5): QEU98_00980 [WZJ56609.1]; QEU98_01285 [WZJ56667.1]; QEU98_09770 (UidA) [WZJ56375.1]; QEU98_01380 [WZJ56686.1]; QEU98_01330 [WZJ56676.1]
GH3 (1): QEU98_09760 [WZJ56373.1]
GH4 (1): QEU98_02455 [WZJ56886.1]
GH13 (9): QEU98_08585 (TreY) [WZJ56146.1]; QEU98_04750 [WZJ57323.1]; QEU98_04945 [WZJ55476.1]; QEU98_01115 [WZJ56634.1]; QEU98_00275 [WZJ56475.1]; QEU98_04770 [WZJ57327.1]; QEU98_02280 [WZJ56855.1]; QEU98_00325 (fragment) [WZJ56483.1]; QEU98_00280 (TreS) [WZJ56476.1]
GH16 (1): QEU98_02535 [WZJ56900.1]
GH20+CBM32 (1): QEU98_01290 [WZJ56668.1]
GH25 (1): QEU98_06910 [WZJ55841.1]
GH29 (1): QEU98_03395 [WZJ57062.1]
GH31 (2): QEU98_04940 [WZJ55475.1]; QEU98_01465 (YicI) [WZJ56703.1]
GH33 (1): QEU98_06085 [WZJ55696.1]
GH33+GH123+CBM32 (1): QEU98_03585 [WZJ57100.1]
GH36 (1): QEU98_02555 [WZJ56904.1]
GH63 (1): QEU98_01355 [WZJ56681.1]
GH77 (1): QEU98_09855 (MalQ) [WZJ56389.1]
GH112 (1): QEU98_03340 (GnpA) [WZJ57051.1]
GH123 (1): QEU98_03925 [WZJ57166.1]
GH136 (1): QEU98_05060 [WZJ55499.1]
GT2 (11): QEU98_09935 [WZJ56402.1]; QEU98_05110 [WZJ55508.1]; QEU98_05125 [WZJ55511.1]; QEU98_05260 [WZJ55536.1]; QEU98_09950 [WZJ56405.1]; QEU98_05105 [WZJ55507.1]; QEU98_02400 [WZJ56877.1]; QEU98_08210 [WZJ56079.1]; QEU98_09910 [WZJ56397.1]; QEU98_09920 [WZJ56399.1]; QEU98_05210 [WZJ55527.1]
GT4 (8): QEU98_08515 [WZJ56138.1]; QEU98_05220 [WZJ55529.1]; QEU98_05180 [WZJ55521.1]; QEU98_06600 [WZJ55786.1]; QEU98_09965 [WZJ56408.1]; QEU98_07815 (GlgA) [WZJ56011.1]; QEU98_05165 [WZJ55518.1]; QEU98_05155 [WZJ55516.1]
GT28 (1): QEU98_09165 (MurG) [WZJ56256.1]
GT35 (1): QEU98_00245 [WZJ56469.1]
GT39 (1): QEU98_04455 [WZJ57267.1]
GT51 (2): QEU98_02265 [WZJ56853.1]; QEU98_03020 [WZJ56989.1]
GT119 (2): QEU98_02830 [WZJ57360.1]; QEU98_09170 [WZJ56257.1]
GTnc (2): QEU98_05205 [WZJ55526.1]; QEU98_05150 [WZJ55515.1]
CE9 (1): QEU98_00555 [WZJ56526.1]
CE14 (1): QEU98_04665 (McA) [WZJ57307.1]
CBM32+GH101+CBM32 (1): QEU98_00195 [WZJ56459.1]
CBM32+GH20+CBM32 (1): QEU98_00190 [WZJ56458.1]
CBM48+GH13 (4): QEU98_00235 (GlgX) [WZJ56467.1]; QEU98_08590 (TreZ) [WZJ56147.1]; QEU98_00290 (GlgB) [WZJ56478.1]; QEU98_08580 (GlgX) [WZJ56145.1]
CBM50 (1): QEU98_00680 [WZJ56551.1]
CBM50+CBM50+CBM50+GH23 (1): QEU98_08725 [WZJ56173.1]

Together, these records describe Trueperella pyogenes 14Ue0173.